Cell cycle organisation > cytokinesis > endoplasmic reticulum (ER) reorganisation > ER-associated protein (Reticulon)
Dioscorea dumetorum, MapMan bin assignment (PLAZA 5.0)

Identifier: 13.4.5.1
Parent bin: Cell cycle organisation > cytokinesis > endoplasmic reticulum (ER) reorganisation

Genes assigned to this bin (21):
- DDU220G0019
- DDU556G1081
- DDU059G0175
- DDU171G0084
- DDU556G1106
- DDU345G0003
- DDU688G0011
- DDU231G0013
- DDU565G0142
- DDU430G0135
- DDU902G0013
- DDU192G0005
- DDU602G0029
- DDU314G0136
- DDU512G0118
- DDU190G0021
- DDU613G0004
- DDU256G0681
- DDU512G0143
- DDU059G0127
- DDU774G0008
